Organism: Trifolium pratense
Source: PlantRegMap (part 1 of 2)
Method: promoter scan with the factor's binding motif, no further support

Genes with the motif in their promoter (1601):
Tp57577_TGAC_v2_gene4234, Tp57577_TGAC_v2_gene14682, Tp57577_TGAC_v2_gene8583, Tp57577_TGAC_v2_gene35083, Tp57577_TGAC_v2_gene9264, Tp57577_TGAC_v2_gene22202, Tp57577_TGAC_v2_gene22707, Tp57577_TGAC_v2_gene31567, Tp57577_TGAC_v2_gene29446, Tp57577_TGAC_v2_gene40091, Tp57577_TGAC_v2_gene36903, Tp57577_TGAC_v2_gene28509, Tp57577_TGAC_v2_gene519, Tp57577_TGAC_v2_gene19211, Tp57577_TGAC_v2_gene28718, Tp57577_TGAC_v2_gene39417, Tp57577_TGAC_v2_gene1012, Tp57577_TGAC_v2_gene37664, Tp57577_TGAC_v2_gene19513, Tp57577_TGAC_v2_gene8135, Tp57577_TGAC_v2_gene11868, Tp57577_TGAC_v2_gene24327, Tp57577_TGAC_v2_gene21133, Tp57577_TGAC_v2_gene34843, Tp57577_TGAC_v2_gene15224,
Tp57577_TGAC_v2_gene27385, Tp57577_TGAC_v2_gene1002, Tp57577_TGAC_v2_gene14840, Tp57577_TGAC_v2_gene1445, Tp57577_TGAC_v2_gene12399, Tp57577_TGAC_v2_gene28741, Tp57577_TGAC_v2_gene4773, Tp57577_TGAC_v2_gene38215, Tp57577_TGAC_v2_gene34026, Tp57577_TGAC_v2_gene8286, Tp57577_TGAC_v2_gene16390, Tp57577_TGAC_v2_gene40565, Tp57577_TGAC_v2_gene34934, Tp57577_TGAC_v2_gene15473, Tp57577_TGAC_v2_gene40398, Tp57577_TGAC_v2_gene26471, Tp57577_TGAC_v2_gene15579, Tp57577_TGAC_v2_gene3165, Tp57577_TGAC_v2_gene37287, Tp57577_TGAC_v2_gene35213, Tp57577_TGAC_v2_gene6444, Tp57577_TGAC_v2_gene29951, Tp57577_TGAC_v2_gene21469, Tp57577_TGAC_v2_gene3971, Tp57577_TGAC_v2_gene40092,
Tp57577_TGAC_v2_gene22136, Tp57577_TGAC_v2_gene37076, Tp57577_TGAC_v2_gene16123, Tp57577_TGAC_v2_gene27482, Tp57577_TGAC_v2_gene26420, Tp57577_TGAC_v2_gene15561, Tp57577_TGAC_v2_gene11537, Tp57577_TGAC_v2_gene25480, Tp57577_TGAC_v2_gene34441, Tp57577_TGAC_v2_gene8945, Tp57577_TGAC_v2_gene18255, Tp57577_TGAC_v2_gene17844, Tp57577_TGAC_v2_gene12273, Tp57577_TGAC_v2_gene29153, Tp57577_TGAC_v2_gene32426, Tp57577_TGAC_v2_gene34757, Tp57577_TGAC_v2_gene5505, Tp57577_TGAC_v2_gene24940, Tp57577_TGAC_v2_gene16477, Tp57577_TGAC_v2_gene9365, Tp57577_TGAC_v2_gene11575, Tp57577_TGAC_v2_gene30463, Tp57577_TGAC_v2_gene20409, Tp57577_TGAC_v2_gene1637, Tp57577_TGAC_v2_gene26155,
Tp57577_TGAC_v2_gene40461, Tp57577_TGAC_v2_gene25152, Tp57577_TGAC_v2_gene18321, Tp57577_TGAC_v2_gene38810, Tp57577_TGAC_v2_gene29678, Tp57577_TGAC_v2_gene25994, Tp57577_TGAC_v2_gene38825, Tp57577_TGAC_v2_gene31145, Tp57577_TGAC_v2_gene28666, Tp57577_TGAC_v2_gene23969, Tp57577_TGAC_v2_gene26663, Tp57577_TGAC_v2_gene9901, Tp57577_TGAC_v2_gene33231, Tp57577_TGAC_v2_gene21819, Tp57577_TGAC_v2_gene37810, Tp57577_TGAC_v2_gene4280, Tp57577_TGAC_v2_gene13647, Tp57577_TGAC_v2_gene35871, Tp57577_TGAC_v2_gene12679, Tp57577_TGAC_v2_gene15, Tp57577_TGAC_v2_gene21048, Tp57577_TGAC_v2_gene624, Tp57577_TGAC_v2_gene16704, Tp57577_TGAC_v2_gene15754, Tp57577_TGAC_v2_gene39114,
Tp57577_TGAC_v2_gene32419, Tp57577_TGAC_v2_gene1057, Tp57577_TGAC_v2_gene2874, Tp57577_TGAC_v2_gene24617, Tp57577_TGAC_v2_gene4830, Tp57577_TGAC_v2_gene38891, Tp57577_TGAC_v2_gene343, Tp57577_TGAC_v2_gene18697, Tp57577_TGAC_v2_gene15531, Tp57577_TGAC_v2_gene34267, Tp57577_TGAC_v2_gene5472, Tp57577_TGAC_v2_gene8885, Tp57577_TGAC_v2_gene35842, Tp57577_TGAC_v2_gene22702, Tp57577_TGAC_v2_gene1942, Tp57577_TGAC_v2_gene28196, Tp57577_TGAC_v2_gene31649, Tp57577_TGAC_v2_gene20910, Tp57577_TGAC_v2_gene10061, Tp57577_TGAC_v2_gene24331, Tp57577_TGAC_v2_gene18491, Tp57577_TGAC_v2_gene3372, Tp57577_TGAC_v2_gene12076, Tp57577_TGAC_v2_gene29806, Tp57577_TGAC_v2_gene25062,
Tp57577_TGAC_v2_gene5913, Tp57577_TGAC_v2_gene31484, Tp57577_TGAC_v2_gene18062, Tp57577_TGAC_v2_gene26634, Tp57577_TGAC_v2_gene31188, Tp57577_TGAC_v2_gene10393, Tp57577_TGAC_v2_gene40758, Tp57577_TGAC_v2_gene2707, Tp57577_TGAC_v2_gene5974, Tp57577_TGAC_v2_gene25889, Tp57577_TGAC_v2_gene36429, Tp57577_TGAC_v2_gene9788, Tp57577_TGAC_v2_gene8578, Tp57577_TGAC_v2_gene37841, Tp57577_TGAC_v2_gene21558, Tp57577_TGAC_v2_gene25741, Tp57577_TGAC_v2_gene3969, Tp57577_TGAC_v2_gene15997, Tp57577_TGAC_v2_gene21317, Tp57577_TGAC_v2_gene31332, Tp57577_TGAC_v2_gene5459, Tp57577_TGAC_v2_gene27295, Tp57577_TGAC_v2_gene26433, Tp57577_TGAC_v2_gene31622, Tp57577_TGAC_v2_gene28734,
Tp57577_TGAC_v2_gene29062, Tp57577_TGAC_v2_gene3260, Tp57577_TGAC_v2_gene7044, Tp57577_TGAC_v2_gene33430, Tp57577_TGAC_v2_gene19127, Tp57577_TGAC_v2_gene17023, Tp57577_TGAC_v2_gene24398, Tp57577_TGAC_v2_gene15071, Tp57577_TGAC_v2_gene14296, Tp57577_TGAC_v2_gene740, Tp57577_TGAC_v2_gene18455, Tp57577_TGAC_v2_gene19435, Tp57577_TGAC_v2_gene22093, Tp57577_TGAC_v2_gene11084, Tp57577_TGAC_v2_gene40208, Tp57577_TGAC_v2_gene32576, Tp57577_TGAC_v2_gene7170, Tp57577_TGAC_v2_gene32815, Tp57577_TGAC_v2_gene18889, Tp57577_TGAC_v2_gene2103, Tp57577_TGAC_v2_gene7476, Tp57577_TGAC_v2_gene3872, Tp57577_TGAC_v2_gene19552, Tp57577_TGAC_v2_gene25274, Tp57577_TGAC_v2_gene36999,
Tp57577_TGAC_v2_gene26991, Tp57577_TGAC_v2_gene24182, Tp57577_TGAC_v2_gene15530, Tp57577_TGAC_v2_gene24377, Tp57577_TGAC_v2_gene7518, Tp57577_TGAC_v2_gene697, Tp57577_TGAC_v2_gene5396, Tp57577_TGAC_v2_gene18101, Tp57577_TGAC_v2_gene26248, Tp57577_TGAC_v2_gene33985, Tp57577_TGAC_v2_gene10284, Tp57577_TGAC_v2_gene21553, Tp57577_TGAC_v2_gene33217, Tp57577_TGAC_v2_gene1339, Tp57577_TGAC_v2_gene12959, Tp57577_TGAC_v2_gene24039, Tp57577_TGAC_v2_gene13872, Tp57577_TGAC_v2_gene21100, Tp57577_TGAC_v2_gene29559, Tp57577_TGAC_v2_gene19549, Tp57577_TGAC_v2_gene9633, Tp57577_TGAC_v2_gene2950, Tp57577_TGAC_v2_gene7437, Tp57577_TGAC_v2_gene27538, Tp57577_TGAC_v2_gene34534,
Tp57577_TGAC_v2_gene36178, Tp57577_TGAC_v2_gene21669, Tp57577_TGAC_v2_gene28422, Tp57577_TGAC_v2_gene9437, Tp57577_TGAC_v2_gene10637, Tp57577_TGAC_v2_gene14859, Tp57577_TGAC_v2_gene29267, Tp57577_TGAC_v2_gene25724, Tp57577_TGAC_v2_gene3528, Tp57577_TGAC_v2_gene18521, Tp57577_TGAC_v2_gene1124, Tp57577_TGAC_v2_gene3767, Tp57577_TGAC_v2_gene15172, Tp57577_TGAC_v2_gene40814, Tp57577_TGAC_v2_gene14353, Tp57577_TGAC_v2_gene26822, Tp57577_TGAC_v2_gene38715, Tp57577_TGAC_v2_gene24029, Tp57577_TGAC_v2_gene1906, Tp57577_TGAC_v2_gene18385, Tp57577_TGAC_v2_gene37615, Tp57577_TGAC_v2_gene36566, Tp57577_TGAC_v2_gene34889, Tp57577_TGAC_v2_gene25319, Tp57577_TGAC_v2_gene14831,
Tp57577_TGAC_v2_gene36472, Tp57577_TGAC_v2_gene17789, Tp57577_TGAC_v2_gene3358, Tp57577_TGAC_v2_gene24882, Tp57577_TGAC_v2_gene37188, Tp57577_TGAC_v2_gene13791, Tp57577_TGAC_v2_gene13902, Tp57577_TGAC_v2_gene15288, Tp57577_TGAC_v2_gene34206, Tp57577_TGAC_v2_gene23158, Tp57577_TGAC_v2_gene39840, Tp57577_TGAC_v2_gene36469, Tp57577_TGAC_v2_gene27209, Tp57577_TGAC_v2_gene10169, Tp57577_TGAC_v2_gene32372, Tp57577_TGAC_v2_gene522, Tp57577_TGAC_v2_gene2851, Tp57577_TGAC_v2_gene27757, Tp57577_TGAC_v2_gene7155, Tp57577_TGAC_v2_gene20943, Tp57577_TGAC_v2_gene26450, Tp57577_TGAC_v2_gene20811, Tp57577_TGAC_v2_gene21390, Tp57577_TGAC_v2_gene1938, Tp57577_TGAC_v2_gene5070,
Tp57577_TGAC_v2_gene30817, Tp57577_TGAC_v2_gene36918, Tp57577_TGAC_v2_gene35808, Tp57577_TGAC_v2_gene35538, Tp57577_TGAC_v2_gene2501, Tp57577_TGAC_v2_gene26926, Tp57577_TGAC_v2_gene23428, Tp57577_TGAC_v2_gene16154, Tp57577_TGAC_v2_gene30250, Tp57577_TGAC_v2_gene10789, Tp57577_TGAC_v2_gene34186, Tp57577_TGAC_v2_gene23715, Tp57577_TGAC_v2_gene20284, Tp57577_TGAC_v2_gene15122, Tp57577_TGAC_v2_gene19564, Tp57577_TGAC_v2_gene20805, Tp57577_TGAC_v2_gene37936, Tp57577_TGAC_v2_gene7158, Tp57577_TGAC_v2_gene13598, Tp57577_TGAC_v2_gene2499, Tp57577_TGAC_v2_gene21416, Tp57577_TGAC_v2_gene34507, Tp57577_TGAC_v2_gene17333, Tp57577_TGAC_v2_gene11133, Tp57577_TGAC_v2_gene18967,
Tp57577_TGAC_v2_gene11813, Tp57577_TGAC_v2_gene8491, Tp57577_TGAC_v2_gene34291, Tp57577_TGAC_v2_gene28914, Tp57577_TGAC_v2_gene13652, Tp57577_TGAC_v2_gene2027, Tp57577_TGAC_v2_gene15904, Tp57577_TGAC_v2_gene18999, Tp57577_TGAC_v2_gene30037, Tp57577_TGAC_v2_gene40368, Tp57577_TGAC_v2_gene10342, Tp57577_TGAC_v2_gene7484, Tp57577_TGAC_v2_gene14525, Tp57577_TGAC_v2_gene10351, Tp57577_TGAC_v2_gene11068, Tp57577_TGAC_v2_gene21049, Tp57577_TGAC_v2_gene2964, Tp57577_TGAC_v2_gene21912, Tp57577_TGAC_v2_gene2785, Tp57577_TGAC_v2_gene29536, Tp57577_TGAC_v2_gene15912, Tp57577_TGAC_v2_gene20691, Tp57577_TGAC_v2_gene33361, Tp57577_TGAC_v2_gene24175, Tp57577_TGAC_v2_gene38976,
Tp57577_TGAC_v2_gene5947, Tp57577_TGAC_v2_gene3269, Tp57577_TGAC_v2_gene1182, Tp57577_TGAC_v2_gene23311, Tp57577_TGAC_v2_gene38628, Tp57577_TGAC_v2_gene17963, Tp57577_TGAC_v2_gene29562, Tp57577_TGAC_v2_gene37090, Tp57577_TGAC_v2_gene15802, Tp57577_TGAC_v2_gene37996, Tp57577_TGAC_v2_gene22514, Tp57577_TGAC_v2_gene39151, Tp57577_TGAC_v2_gene33605, Tp57577_TGAC_v2_gene1341, Tp57577_TGAC_v2_gene37759, Tp57577_TGAC_v2_gene28917, Tp57577_TGAC_v2_gene14016, Tp57577_TGAC_v2_gene36823, Tp57577_TGAC_v2_gene14265, Tp57577_TGAC_v2_gene13338, Tp57577_TGAC_v2_gene17065, Tp57577_TGAC_v2_gene7180, Tp57577_TGAC_v2_gene10800, Tp57577_TGAC_v2_gene23823, Tp57577_TGAC_v2_gene15183,
Tp57577_TGAC_v2_gene18917, Tp57577_TGAC_v2_gene25775, Tp57577_TGAC_v2_gene26673, Tp57577_TGAC_v2_gene37427, Tp57577_TGAC_v2_gene2484, Tp57577_TGAC_v2_gene6502, Tp57577_TGAC_v2_gene5011, Tp57577_TGAC_v2_gene38060, Tp57577_TGAC_v2_gene13255, Tp57577_TGAC_v2_gene7562, Tp57577_TGAC_v2_gene13244, Tp57577_TGAC_v2_gene4835, Tp57577_TGAC_v2_gene26405, Tp57577_TGAC_v2_gene37024, Tp57577_TGAC_v2_gene8085, Tp57577_TGAC_v2_gene23997, Tp57577_TGAC_v2_gene40807, Tp57577_TGAC_v2_gene33628, Tp57577_TGAC_v2_gene36532, Tp57577_TGAC_v2_gene28108, Tp57577_TGAC_v2_gene30588, Tp57577_TGAC_v2_gene34895, Tp57577_TGAC_v2_gene2496, Tp57577_TGAC_v2_gene18810, Tp57577_TGAC_v2_gene1302,
Tp57577_TGAC_v2_gene2315, Tp57577_TGAC_v2_gene34703, Tp57577_TGAC_v2_gene28856, Tp57577_TGAC_v2_gene6062, Tp57577_TGAC_v2_gene21101, Tp57577_TGAC_v2_gene3130, Tp57577_TGAC_v2_gene2073, Tp57577_TGAC_v2_gene14894, Tp57577_TGAC_v2_gene2660, Tp57577_TGAC_v2_gene3769, Tp57577_TGAC_v2_gene32729, Tp57577_TGAC_v2_gene11010, Tp57577_TGAC_v2_gene16596, Tp57577_TGAC_v2_gene9464, Tp57577_TGAC_v2_gene39267, Tp57577_TGAC_v2_gene26209, Tp57577_TGAC_v2_gene24526, Tp57577_TGAC_v2_gene10297, Tp57577_TGAC_v2_gene18802, Tp57577_TGAC_v2_gene976, Tp57577_TGAC_v2_gene37939, Tp57577_TGAC_v2_gene35938, Tp57577_TGAC_v2_gene11864, Tp57577_TGAC_v2_gene8779, Tp57577_TGAC_v2_gene36768,
Tp57577_TGAC_v2_gene26868, Tp57577_TGAC_v2_gene16266, Tp57577_TGAC_v2_gene16223, Tp57577_TGAC_v2_gene929, Tp57577_TGAC_v2_gene36468, Tp57577_TGAC_v2_gene35973, Tp57577_TGAC_v2_gene16950, Tp57577_TGAC_v2_gene19581, Tp57577_TGAC_v2_gene29931, Tp57577_TGAC_v2_gene3676, Tp57577_TGAC_v2_gene1716, Tp57577_TGAC_v2_gene26950, Tp57577_TGAC_v2_gene39015, Tp57577_TGAC_v2_gene30459, Tp57577_TGAC_v2_gene9643, Tp57577_TGAC_v2_gene5655, Tp57577_TGAC_v2_gene21491, Tp57577_TGAC_v2_gene36212, Tp57577_TGAC_v2_gene37657, Tp57577_TGAC_v2_gene32040, Tp57577_TGAC_v2_gene27648, Tp57577_TGAC_v2_gene38505, Tp57577_TGAC_v2_gene4268, Tp57577_TGAC_v2_gene15745, Tp57577_TGAC_v2_gene25782,
Tp57577_TGAC_v2_gene3761, Tp57577_TGAC_v2_gene13434, Tp57577_TGAC_v2_gene31228, Tp57577_TGAC_v2_gene13869, Tp57577_TGAC_v2_gene35439, Tp57577_TGAC_v2_gene5484, Tp57577_TGAC_v2_gene8763, Tp57577_TGAC_v2_gene9096, Tp57577_TGAC_v2_gene16959, Tp57577_TGAC_v2_gene10627, Tp57577_TGAC_v2_gene39716, Tp57577_TGAC_v2_gene13028, Tp57577_TGAC_v2_gene32709, Tp57577_TGAC_v2_gene6880, Tp57577_TGAC_v2_gene7949, Tp57577_TGAC_v2_gene28182, Tp57577_TGAC_v2_gene24853, Tp57577_TGAC_v2_gene2076, Tp57577_TGAC_v2_gene31701, Tp57577_TGAC_v2_gene15857, Tp57577_TGAC_v2_gene25264, Tp57577_TGAC_v2_gene36501, Tp57577_TGAC_v2_gene7942, Tp57577_TGAC_v2_gene26414, Tp57577_TGAC_v2_gene12785,
Tp57577_TGAC_v2_gene37291, Tp57577_TGAC_v2_gene10086, Tp57577_TGAC_v2_gene32657, Tp57577_TGAC_v2_gene6192, Tp57577_TGAC_v2_gene26650, Tp57577_TGAC_v2_gene5998, Tp57577_TGAC_v2_gene29940, Tp57577_TGAC_v2_gene39152, Tp57577_TGAC_v2_gene14641, Tp57577_TGAC_v2_gene9856, Tp57577_TGAC_v2_gene24872, Tp57577_TGAC_v2_gene36802, Tp57577_TGAC_v2_gene18445, Tp57577_TGAC_v2_gene25985, Tp57577_TGAC_v2_gene11538, Tp57577_TGAC_v2_gene34364, Tp57577_TGAC_v2_gene7571, Tp57577_TGAC_v2_gene25927, Tp57577_TGAC_v2_gene22000, Tp57577_TGAC_v2_gene31323, Tp57577_TGAC_v2_gene12546, Tp57577_TGAC_v2_gene25215, Tp57577_TGAC_v2_gene8194, Tp57577_TGAC_v2_gene7701, Tp57577_TGAC_v2_gene18099,
Tp57577_TGAC_v2_gene35537, Tp57577_TGAC_v2_gene36936, Tp57577_TGAC_v2_gene17108, Tp57577_TGAC_v2_gene20649, Tp57577_TGAC_v2_gene13962, Tp57577_TGAC_v2_gene29721, Tp57577_TGAC_v2_gene8141, Tp57577_TGAC_v2_gene4488, Tp57577_TGAC_v2_gene35563, Tp57577_TGAC_v2_gene39854, Tp57577_TGAC_v2_gene38745, Tp57577_TGAC_v2_gene3415, Tp57577_TGAC_v2_gene25793, Tp57577_TGAC_v2_gene11548, Tp57577_TGAC_v2_gene37682, Tp57577_TGAC_v2_gene134, Tp57577_TGAC_v2_gene4712, Tp57577_TGAC_v2_gene17153, Tp57577_TGAC_v2_gene28477, Tp57577_TGAC_v2_gene12393, Tp57577_TGAC_v2_gene19913, Tp57577_TGAC_v2_gene37067, Tp57577_TGAC_v2_gene27146, Tp57577_TGAC_v2_gene26535, Tp57577_TGAC_v2_gene32745,
Tp57577_TGAC_v2_gene20036, Tp57577_TGAC_v2_gene19658, Tp57577_TGAC_v2_gene19689, Tp57577_TGAC_v2_gene22329, Tp57577_TGAC_v2_gene25723, Tp57577_TGAC_v2_gene10953, Tp57577_TGAC_v2_gene1743, Tp57577_TGAC_v2_gene11061, Tp57577_TGAC_v2_gene9269, Tp57577_TGAC_v2_gene20829, Tp57577_TGAC_v2_gene32596, Tp57577_TGAC_v2_gene5322, Tp57577_TGAC_v2_gene24312, Tp57577_TGAC_v2_gene16427, Tp57577_TGAC_v2_gene31739, Tp57577_TGAC_v2_gene31410, Tp57577_TGAC_v2_gene30211, Tp57577_TGAC_v2_gene29122, Tp57577_TGAC_v2_gene8972, Tp57577_TGAC_v2_gene37950, Tp57577_TGAC_v2_gene4464, Tp57577_TGAC_v2_gene9842, Tp57577_TGAC_v2_gene23362, Tp57577_TGAC_v2_gene33354, Tp57577_TGAC_v2_gene31609,
Tp57577_TGAC_v2_gene30328, Tp57577_TGAC_v2_gene31501, Tp57577_TGAC_v2_gene31958, Tp57577_TGAC_v2_gene30534, Tp57577_TGAC_v2_gene6846, Tp57577_TGAC_v2_gene2825, Tp57577_TGAC_v2_gene16947, Tp57577_TGAC_v2_gene29680, Tp57577_TGAC_v2_gene1384, Tp57577_TGAC_v2_gene29430, Tp57577_TGAC_v2_gene6368, Tp57577_TGAC_v2_gene11489, Tp57577_TGAC_v2_gene22203, Tp57577_TGAC_v2_gene35016, Tp57577_TGAC_v2_gene4775, Tp57577_TGAC_v2_gene27635, Tp57577_TGAC_v2_gene39495, Tp57577_TGAC_v2_gene11960, Tp57577_TGAC_v2_gene33047, Tp57577_TGAC_v2_gene6195, Tp57577_TGAC_v2_gene3667, Tp57577_TGAC_v2_gene26599, Tp57577_TGAC_v2_gene4409, Tp57577_TGAC_v2_gene36035, Tp57577_TGAC_v2_gene887,
Tp57577_TGAC_v2_gene7134, Tp57577_TGAC_v2_gene36740, Tp57577_TGAC_v2_gene25267, Tp57577_TGAC_v2_gene32364, Tp57577_TGAC_v2_gene21361, Tp57577_TGAC_v2_gene25198, Tp57577_TGAC_v2_gene39323, Tp57577_TGAC_v2_gene22418, Tp57577_TGAC_v2_gene10914, Tp57577_TGAC_v2_gene5264, Tp57577_TGAC_v2_gene21186, Tp57577_TGAC_v2_gene17192, Tp57577_TGAC_v2_gene23432, Tp57577_TGAC_v2_gene16645, Tp57577_TGAC_v2_gene9353, Tp57577_TGAC_v2_gene9060, Tp57577_TGAC_v2_gene5778, Tp57577_TGAC_v2_gene25616, Tp57577_TGAC_v2_gene13988, Tp57577_TGAC_v2_gene13749, Tp57577_TGAC_v2_gene28255, Tp57577_TGAC_v2_gene35153, Tp57577_TGAC_v2_gene26629, Tp57577_TGAC_v2_gene6789, Tp57577_TGAC_v2_gene36754,
Tp57577_TGAC_v2_gene3751, Tp57577_TGAC_v2_gene24467, Tp57577_TGAC_v2_gene8292, Tp57577_TGAC_v2_gene1512, Tp57577_TGAC_v2_gene4237, Tp57577_TGAC_v2_gene40685, Tp57577_TGAC_v2_gene25922, Tp57577_TGAC_v2_gene7746, Tp57577_TGAC_v2_gene34369, Tp57577_TGAC_v2_gene7725, Tp57577_TGAC_v2_gene11276, Tp57577_TGAC_v2_gene33099, Tp57577_TGAC_v2_gene36480, Tp57577_TGAC_v2_gene26798, Tp57577_TGAC_v2_gene15958, Tp57577_TGAC_v2_gene25378, Tp57577_TGAC_v2_gene32161, Tp57577_TGAC_v2_gene37550, Tp57577_TGAC_v2_gene12674, Tp57577_TGAC_v2_gene27532, Tp57577_TGAC_v2_gene11982, Tp57577_TGAC_v2_gene21953, Tp57577_TGAC_v2_gene30692, Tp57577_TGAC_v2_gene15618, Tp57577_TGAC_v2_gene14204,
Tp57577_TGAC_v2_gene38913, Tp57577_TGAC_v2_gene22930, Tp57577_TGAC_v2_gene8065, Tp57577_TGAC_v2_gene13926, Tp57577_TGAC_v2_gene23610, Tp57577_TGAC_v2_gene11005, Tp57577_TGAC_v2_gene2450, Tp57577_TGAC_v2_gene17000, Tp57577_TGAC_v2_gene13979, Tp57577_TGAC_v2_gene19643, Tp57577_TGAC_v2_gene26035, Tp57577_TGAC_v2_gene12424, Tp57577_TGAC_v2_gene32788, Tp57577_TGAC_v2_gene4795, Tp57577_TGAC_v2_gene39843, Tp57577_TGAC_v2_gene23341, Tp57577_TGAC_v2_gene22811, Tp57577_TGAC_v2_gene26591, Tp57577_TGAC_v2_gene17719, Tp57577_TGAC_v2_gene32598, Tp57577_TGAC_v2_gene2293, Tp57577_TGAC_v2_gene33331, Tp57577_TGAC_v2_gene16280, Tp57577_TGAC_v2_gene28015, Tp57577_TGAC_v2_gene30123,
Tp57577_TGAC_v2_gene17677, Tp57577_TGAC_v2_gene1778, Tp57577_TGAC_v2_gene17286, Tp57577_TGAC_v2_gene9833, Tp57577_TGAC_v2_gene28130, Tp57577_TGAC_v2_gene30922, Tp57577_TGAC_v2_gene13655, Tp57577_TGAC_v2_gene29384, Tp57577_TGAC_v2_gene1292, Tp57577_TGAC_v2_gene23276, Tp57577_TGAC_v2_gene490, Tp57577_TGAC_v2_gene14507, Tp57577_TGAC_v2_gene1676, Tp57577_TGAC_v2_gene19924, Tp57577_TGAC_v2_gene30154, Tp57577_TGAC_v2_gene34480, Tp57577_TGAC_v2_gene2894, Tp57577_TGAC_v2_gene4413, Tp57577_TGAC_v2_gene21303, Tp57577_TGAC_v2_gene19167, Tp57577_TGAC_v2_gene21184, Tp57577_TGAC_v2_gene40315, Tp57577_TGAC_v2_gene29511, Tp57577_TGAC_v2_gene25252, Tp57577_TGAC_v2_gene35698,
Tp57577_TGAC_v2_gene35729, Tp57577_TGAC_v2_gene24163, Tp57577_TGAC_v2_gene1220, Tp57577_TGAC_v2_gene7659, Tp57577_TGAC_v2_gene39101, Tp57577_TGAC_v2_gene15542, Tp57577_TGAC_v2_gene15866, Tp57577_TGAC_v2_gene15993, Tp57577_TGAC_v2_gene24768, Tp57577_TGAC_v2_gene18304, Tp57577_TGAC_v2_gene25002, Tp57577_TGAC_v2_gene34179, Tp57577_TGAC_v2_gene20558, Tp57577_TGAC_v2_gene2249, Tp57577_TGAC_v2_gene7394, Tp57577_TGAC_v2_gene15138, Tp57577_TGAC_v2_gene8448, Tp57577_TGAC_v2_gene9831, Tp57577_TGAC_v2_gene7075, Tp57577_TGAC_v2_gene33833, Tp57577_TGAC_v2_gene7836, Tp57577_TGAC_v2_gene4975, Tp57577_TGAC_v2_gene4747, Tp57577_TGAC_v2_gene6999, Tp57577_TGAC_v2_gene33411,
Tp57577_TGAC_v2_gene28867, Tp57577_TGAC_v2_gene11706, Tp57577_TGAC_v2_gene29391, Tp57577_TGAC_v2_gene25387, Tp57577_TGAC_v2_gene8493, Tp57577_TGAC_v2_gene33069, Tp57577_TGAC_v2_gene24320, Tp57577_TGAC_v2_gene7951, Tp57577_TGAC_v2_gene17501, Tp57577_TGAC_v2_gene28128, Tp57577_TGAC_v2_gene31954, Tp57577_TGAC_v2_gene6364, Tp57577_TGAC_v2_gene15851, Tp57577_TGAC_v2_gene17327, Tp57577_TGAC_v2_gene19118, Tp57577_TGAC_v2_gene20003, Tp57577_TGAC_v2_gene11642, Tp57577_TGAC_v2_gene5069, Tp57577_TGAC_v2_gene36069, Tp57577_TGAC_v2_gene30532, Tp57577_TGAC_v2_gene34436, Tp57577_TGAC_v2_gene30551, Tp57577_TGAC_v2_gene20984, Tp57577_TGAC_v2_gene32611, Tp57577_TGAC_v2_gene19873,
Tp57577_TGAC_v2_gene28361, Tp57577_TGAC_v2_gene34151, Tp57577_TGAC_v2_gene36506, Tp57577_TGAC_v2_gene35011, Tp57577_TGAC_v2_gene26463, Tp57577_TGAC_v2_gene26254, Tp57577_TGAC_v2_gene3216, Tp57577_TGAC_v2_gene24540, Tp57577_TGAC_v2_gene35212, Tp57577_TGAC_v2_gene31806, Tp57577_TGAC_v2_gene14410, Tp57577_TGAC_v2_gene21897, Tp57577_TGAC_v2_gene28920, Tp57577_TGAC_v2_gene32200, Tp57577_TGAC_v2_gene40024, Tp57577_TGAC_v2_gene15140, Tp57577_TGAC_v2_gene20612, Tp57577_TGAC_v2_gene26087, Tp57577_TGAC_v2_gene39805, Tp57577_TGAC_v2_gene38148, Tp57577_TGAC_v2_gene5221, Tp57577_TGAC_v2_gene17364, Tp57577_TGAC_v2_gene10877, Tp57577_TGAC_v2_gene30981, Tp57577_TGAC_v2_gene21446,
Tp57577_TGAC_v2_gene8460, Tp57577_TGAC_v2_gene26806, Tp57577_TGAC_v2_gene9968, Tp57577_TGAC_v2_gene35112, Tp57577_TGAC_v2_gene31436, Tp57577_TGAC_v2_gene37558, Tp57577_TGAC_v2_gene7730, Tp57577_TGAC_v2_gene17770, Tp57577_TGAC_v2_gene4960, Tp57577_TGAC_v2_gene4340, Tp57577_TGAC_v2_gene17457, Tp57577_TGAC_v2_gene2295, Tp57577_TGAC_v2_gene26355, Tp57577_TGAC_v2_gene34256, Tp57577_TGAC_v2_gene9010, Tp57577_TGAC_v2_gene18935, Tp57577_TGAC_v2_gene31358, Tp57577_TGAC_v2_gene23503, Tp57577_TGAC_v2_gene20165, Tp57577_TGAC_v2_gene16906, Tp57577_TGAC_v2_gene13919, Tp57577_TGAC_v2_gene4207, Tp57577_TGAC_v2_gene28442, Tp57577_TGAC_v2_gene31564, Tp57577_TGAC_v2_gene10652,
Tp57577_TGAC_v2_gene1864, Tp57577_TGAC_v2_gene12216, Tp57577_TGAC_v2_gene6951, Tp57577_TGAC_v2_gene26698, Tp57577_TGAC_v2_gene39497, Tp57577_TGAC_v2_gene17473, Tp57577_TGAC_v2_gene16973, Tp57577_TGAC_v2_gene32011, Tp57577_TGAC_v2_gene27099, Tp57577_TGAC_v2_gene13613, Tp57577_TGAC_v2_gene16192, Tp57577_TGAC_v2_gene17573, Tp57577_TGAC_v2_gene12191, Tp57577_TGAC_v2_gene12186, Tp57577_TGAC_v2_gene20001, Tp57577_TGAC_v2_gene9537, Tp57577_TGAC_v2_gene2738, Tp57577_TGAC_v2_gene13971, Tp57577_TGAC_v2_gene5868, Tp57577_TGAC_v2_gene13763, Tp57577_TGAC_v2_gene12101, Tp57577_TGAC_v2_gene17319, Tp57577_TGAC_v2_gene32261, Tp57577_TGAC_v2_gene13354, Tp57577_TGAC_v2_gene35431,
Tp57577_TGAC_v2_gene12556, Tp57577_TGAC_v2_gene22964, Tp57577_TGAC_v2_gene30962, Tp57577_TGAC_v2_gene10898, Tp57577_TGAC_v2_gene38037, Tp57577_TGAC_v2_gene8653, Tp57577_TGAC_v2_gene27316, Tp57577_TGAC_v2_gene14205, Tp57577_TGAC_v2_gene18930, Tp57577_TGAC_v2_gene23061, Tp57577_TGAC_v2_gene9142, Tp57577_TGAC_v2_gene39397, Tp57577_TGAC_v2_gene25146, Tp57577_TGAC_v2_gene11277, Tp57577_TGAC_v2_gene38489, Tp57577_TGAC_v2_gene25183, Tp57577_TGAC_v2_gene7773, Tp57577_TGAC_v2_gene9497, Tp57577_TGAC_v2_gene14720, Tp57577_TGAC_v2_gene32225, Tp57577_TGAC_v2_gene9913, Tp57577_TGAC_v2_gene38128, Tp57577_TGAC_v2_gene14023, Tp57577_TGAC_v2_gene5583, Tp57577_TGAC_v2_gene17954,
Tp57577_TGAC_v2_gene9652, Tp57577_TGAC_v2_gene37066, Tp57577_TGAC_v2_gene34264, Tp57577_TGAC_v2_gene25327, Tp57577_TGAC_v2_gene5006, Tp57577_TGAC_v2_gene18669, Tp57577_TGAC_v2_gene40567, Tp57577_TGAC_v2_gene33151, Tp57577_TGAC_v2_gene30452, Tp57577_TGAC_v2_gene1125, Tp57577_TGAC_v2_gene24379, Tp57577_TGAC_v2_gene5542, Tp57577_TGAC_v2_gene27368, Tp57577_TGAC_v2_gene25748, Tp57577_TGAC_v2_gene19123, Tp57577_TGAC_v2_gene38836, Tp57577_TGAC_v2_gene21488, Tp57577_TGAC_v2_gene7935, Tp57577_TGAC_v2_gene3582, Tp57577_TGAC_v2_gene9296, Tp57577_TGAC_v2_gene21348, Tp57577_TGAC_v2_gene29358, Tp57577_TGAC_v2_gene36732, Tp57577_TGAC_v2_gene37952, Tp57577_TGAC_v2_gene7555

Regulon: Tp57577_TGAC_v2_gene11826 targets
